Regulon: FANhyb_rscf00000269.1.g00009.1 targets (part 6 of 7)
Species: Fragaria x ananassa
Database: PlantRegMap
Method: promoter scan with the factor's binding motif, no further support

Genes with the motif in their promoter, continued:
FANhyb_rscf00000880.1.g00003.1 FANhyb_rscf00000880.1.g00004.1 FANhyb_rscf00000881.1.g00006.1 FANhyb_rscf00000883.1.g00002.1 FANhyb_rscf00000883.1.g00004.1 FANhyb_rscf00000886.1.g00001.1 FANhyb_rscf00000888.1.g00002.1 FANhyb_rscf00000888.1.g00004.1 FANhyb_rscf00000888.1.g00005.1 FANhyb_rscf00000889.1.g00004.1 FANhyb_rscf00000892.1.g00005.1 FANhyb_rscf00000892.1.g00006.1 FANhyb_rscf00000892.1.g00009.1 FANhyb_rscf00000893.1.g00003.1 FANhyb_rscf00000894.1.g00005.1 FANhyb_rscf00000896.1.g00001.1 FANhyb_rscf00000898.1.g00001.1 FANhyb_rscf00000898.1.g00003.1 FANhyb_rscf00000900.1.g00002.1 FANhyb_rscf00000902.1.g00001.1 FANhyb_rscf00000904.1.g00002.1 FANhyb_rscf00000906.1.g00001.1 FANhyb_rscf00000906.1.g00005.1 FANhyb_rscf00000907.1.g00002.1 FANhyb_rscf00000907.1.g00003.1
FANhyb_rscf00000907.1.g00004.1 FANhyb_rscf00000908.1.g00003.1 FANhyb_rscf00000909.1.g00008.1 FANhyb_rscf00000910.1.g00001.1 FANhyb_rscf00000910.1.g00002.1 FANhyb_rscf00000910.1.g00003.1 FANhyb_rscf00000911.1.g00001.1 FANhyb_rscf00000912.1.g00001.1 FANhyb_rscf00000912.1.g00004.1 FANhyb_rscf00000912.1.g00005.1 FANhyb_rscf00000913.1.g00001.1 FANhyb_rscf00000914.1.g00006.1 FANhyb_rscf00000915.1.g00001.1 FANhyb_rscf00000916.1.g00001.1 FANhyb_rscf00000916.1.g00003.1 FANhyb_rscf00000918.1.g00002.1 FANhyb_rscf00000918.1.g00008.1 FANhyb_rscf00000920.1.g00007.1 FANhyb_rscf00000921.1.g00001.1 FANhyb_rscf00000921.1.g00003.1 FANhyb_rscf00000922.1.g00004.1 FANhyb_rscf00000925.1.g00001.1 FANhyb_rscf00000925.1.g00002.1 FANhyb_rscf00000926.1.g00001.1 FANhyb_rscf00000926.1.g00003.1
FANhyb_rscf00000926.1.g00004.1 FANhyb_rscf00000927.1.g00007.1 FANhyb_rscf00000928.1.g00004.1 FANhyb_rscf00000928.1.g00005.1 FANhyb_rscf00000929.1.g00001.1 FANhyb_rscf00000929.1.g00006.1 FANhyb_rscf00000930.1.g00004.1 FANhyb_rscf00000930.1.g00005.1 FANhyb_rscf00000931.1.g00001.1 FANhyb_rscf00000931.1.g00005.1 FANhyb_rscf00000931.1.g00006.1 FANhyb_rscf00000933.1.g00004.1 FANhyb_rscf00000934.1.g00001.1 FANhyb_rscf00000934.1.g00002.1 FANhyb_rscf00000934.1.g00004.1 FANhyb_rscf00000935.1.g00004.1 FANhyb_rscf00000935.1.g00005.1 FANhyb_rscf00000937.1.g00002.1 FANhyb_rscf00000937.1.g00004.1 FANhyb_rscf00000938.1.g00004.1 FANhyb_rscf00000938.1.g00005.1 FANhyb_rscf00000938.1.g00007.1 FANhyb_rscf00000939.1.g00002.1 FANhyb_rscf00000941.1.g00005.1 FANhyb_rscf00000942.1.g00004.1
FANhyb_rscf00000947.1.g00007.1 FANhyb_rscf00000947.1.g00008.1 FANhyb_rscf00000948.1.g00001.1 FANhyb_rscf00000948.1.g00004.1 FANhyb_rscf00000950.1.g00001.1 FANhyb_rscf00000951.1.g00002.1 FANhyb_rscf00000951.1.g00003.1 FANhyb_rscf00000952.1.g00002.1 FANhyb_rscf00000954.1.g00003.1 FANhyb_rscf00000955.1.g00001.1 FANhyb_rscf00000956.1.g00001.1 FANhyb_rscf00000956.1.g00007.1 FANhyb_rscf00000957.1.g00002.1 FANhyb_rscf00000957.1.g00006.1 FANhyb_rscf00000960.1.g00006.1 FANhyb_rscf00000960.1.g00007.1 FANhyb_rscf00000961.1.g00001.1 FANhyb_rscf00000961.1.g00002.1 FANhyb_rscf00000961.1.g00003.1 FANhyb_rscf00000961.1.g00004.1 FANhyb_rscf00000962.1.g00006.1 FANhyb_rscf00000963.1.g00005.1 FANhyb_rscf00000964.1.g00001.1 FANhyb_rscf00000964.1.g00002.1 FANhyb_rscf00000964.1.g00003.1
FANhyb_rscf00000964.1.g00005.1 FANhyb_rscf00000965.1.g00004.1 FANhyb_rscf00000966.1.g00001.1 FANhyb_rscf00000967.1.g00001.1 FANhyb_rscf00000967.1.g00002.1 FANhyb_rscf00000967.1.g00004.1 FANhyb_rscf00000967.1.g00005.1 FANhyb_rscf00000967.1.g00006.1 FANhyb_rscf00000967.1.g00007.1 FANhyb_rscf00000970.1.g00004.1 FANhyb_rscf00000971.1.g00003.1 FANhyb_rscf00000971.1.g00004.1 FANhyb_rscf00000972.1.g00003.1 FANhyb_rscf00000972.1.g00007.1 FANhyb_rscf00000973.1.g00002.1 FANhyb_rscf00000973.1.g00003.1 FANhyb_rscf00000974.1.g00001.1 FANhyb_rscf00000974.1.g00003.1 FANhyb_rscf00000975.1.g00002.1 FANhyb_rscf00000975.1.g00003.1 FANhyb_rscf00000976.1.g00004.1 FANhyb_rscf00000976.1.g00005.1 FANhyb_rscf00000978.1.g00005.1 FANhyb_rscf00000979.1.g00004.1 FANhyb_rscf00000981.1.g00002.1
FANhyb_rscf00000981.1.g00003.1 FANhyb_rscf00000981.1.g00004.1 FANhyb_rscf00000985.1.g00001.1 FANhyb_rscf00000985.1.g00002.1 FANhyb_rscf00000986.1.g00005.1 FANhyb_rscf00000987.1.g00001.1 FANhyb_rscf00000987.1.g00002.1 FANhyb_rscf00000988.1.g00002.1 FANhyb_rscf00000989.1.g00002.1 FANhyb_rscf00000989.1.g00004.1 FANhyb_rscf00000990.1.g00003.1 FANhyb_rscf00000990.1.g00004.1 FANhyb_rscf00000994.1.g00004.1 FANhyb_rscf00000995.1.g00002.1 FANhyb_rscf00000995.1.g00007.1 FANhyb_rscf00000997.1.g00003.1 FANhyb_rscf00000997.1.g00004.1 FANhyb_rscf00000997.1.g00005.1 FANhyb_rscf00000998.1.g00003.1 FANhyb_rscf00000998.1.g00004.1 FANhyb_rscf00001002.1.g00001.1 FANhyb_rscf00001003.1.g00002.1 FANhyb_rscf00001003.1.g00003.1 FANhyb_rscf00001003.1.g00006.1 FANhyb_rscf00001004.1.g00001.1
FANhyb_rscf00001005.1.g00001.1 FANhyb_rscf00001006.1.g00006.1 FANhyb_rscf00001006.1.g00007.1 FANhyb_rscf00001007.1.g00003.1 FANhyb_rscf00001008.1.g00003.1 FANhyb_rscf00001008.1.g00005.1 FANhyb_rscf00001010.1.g00001.1 FANhyb_rscf00001010.1.g00002.1 FANhyb_rscf00001012.1.g00002.1 FANhyb_rscf00001012.1.g00004.1 FANhyb_rscf00001012.1.g00006.1 FANhyb_rscf00001013.1.g00004.1 FANhyb_rscf00001014.1.g00005.1 FANhyb_rscf00001015.1.g00003.1 FANhyb_rscf00001016.1.g00003.1 FANhyb_rscf00001017.1.g00004.1 FANhyb_rscf00001018.1.g00001.1 FANhyb_rscf00001019.1.g00001.1 FANhyb_rscf00001019.1.g00002.1 FANhyb_rscf00001021.1.g00001.1 FANhyb_rscf00001022.1.g00001.1 FANhyb_rscf00001022.1.g00002.1 FANhyb_rscf00001023.1.g00002.1 FANhyb_rscf00001024.1.g00001.1 FANhyb_rscf00001024.1.g00003.1
FANhyb_rscf00001024.1.g00004.1 FANhyb_rscf00001026.1.g00002.1 FANhyb_rscf00001028.1.g00001.1 FANhyb_rscf00001030.1.g00002.1 FANhyb_rscf00001031.1.g00002.1 FANhyb_rscf00001031.1.g00003.1 FANhyb_rscf00001032.1.g00003.1 FANhyb_rscf00001033.1.g00001.1 FANhyb_rscf00001033.1.g00002.1 FANhyb_rscf00001033.1.g00005.1 FANhyb_rscf00001034.1.g00002.1 FANhyb_rscf00001034.1.g00005.1 FANhyb_rscf00001035.1.g00004.1 FANhyb_rscf00001036.1.g00001.1 FANhyb_rscf00001036.1.g00002.1 FANhyb_rscf00001038.1.g00002.1 FANhyb_rscf00001038.1.g00003.1 FANhyb_rscf00001039.1.g00004.1 FANhyb_rscf00001040.1.g00003.1 FANhyb_rscf00001042.1.g00003.1 FANhyb_rscf00001046.1.g00004.1 FANhyb_rscf00001048.1.g00002.1 FANhyb_rscf00001048.1.g00004.1 FANhyb_rscf00001049.1.g00005.1 FANhyb_rscf00001051.1.g00003.1
FANhyb_rscf00001055.1.g00004.1 FANhyb_rscf00001056.1.g00002.1 FANhyb_rscf00001056.1.g00004.1 FANhyb_rscf00001057.1.g00001.1 FANhyb_rscf00001058.1.g00004.1 FANhyb_rscf00001058.1.g00005.1 FANhyb_rscf00001059.1.g00002.1 FANhyb_rscf00001059.1.g00003.1 FANhyb_rscf00001059.1.g00004.1 FANhyb_rscf00001060.1.g00001.1 FANhyb_rscf00001061.1.g00001.1 FANhyb_rscf00001061.1.g00004.1 FANhyb_rscf00001064.1.g00002.1 FANhyb_rscf00001065.1.g00008.1 FANhyb_rscf00001066.1.g00001.1 FANhyb_rscf00001069.1.g00002.1 FANhyb_rscf00001072.1.g00003.1 FANhyb_rscf00001072.1.g00004.1 FANhyb_rscf00001072.1.g00005.1 FANhyb_rscf00001077.1.g00002.1 FANhyb_rscf00001078.1.g00001.1 FANhyb_rscf00001081.1.g00001.1 FANhyb_rscf00001083.1.g00003.1 FANhyb_rscf00001084.1.g00005.1 FANhyb_rscf00001085.1.g00003.1
FANhyb_rscf00001086.1.g00001.1 FANhyb_rscf00001088.1.g00001.1 FANhyb_rscf00001088.1.g00003.1 FANhyb_rscf00001088.1.g00005.1 FANhyb_rscf00001090.1.g00001.1 FANhyb_rscf00001092.1.g00001.1 FANhyb_rscf00001094.1.g00002.1 FANhyb_rscf00001094.1.g00004.1 FANhyb_rscf00001095.1.g00002.1 FANhyb_rscf00001095.1.g00004.1 FANhyb_rscf00001096.1.g00002.1 FANhyb_rscf00001096.1.g00006.1 FANhyb_rscf00001097.1.g00003.1 FANhyb_rscf00001097.1.g00005.1 FANhyb_rscf00001098.1.g00002.1 FANhyb_rscf00001098.1.g00004.1 FANhyb_rscf00001099.1.g00001.1 FANhyb_rscf00001100.1.g00003.1 FANhyb_rscf00001102.1.g00001.1 FANhyb_rscf00001102.1.g00002.1 FANhyb_rscf00001103.1.g00001.1 FANhyb_rscf00001103.1.g00002.1 FANhyb_rscf00001103.1.g00004.1 FANhyb_rscf00001104.1.g00003.1 FANhyb_rscf00001105.1.g00002.1
FANhyb_rscf00001106.1.g00001.1 FANhyb_rscf00001106.1.g00003.1 FANhyb_rscf00001106.1.g00004.1 FANhyb_rscf00001106.1.g00005.1 FANhyb_rscf00001107.1.g00002.1 FANhyb_rscf00001107.1.g00005.1 FANhyb_rscf00001108.1.g00005.1 FANhyb_rscf00001110.1.g00006.1 FANhyb_rscf00001113.1.g00004.1 FANhyb_rscf00001114.1.g00003.1 FANhyb_rscf00001116.1.g00001.1 FANhyb_rscf00001116.1.g00002.1 FANhyb_rscf00001117.1.g00005.1 FANhyb_rscf00001121.1.g00002.1 FANhyb_rscf00001122.1.g00004.1 FANhyb_rscf00001123.1.g00001.1 FANhyb_rscf00001125.1.g00001.1 FANhyb_rscf00001125.1.g00002.1 FANhyb_rscf00001128.1.g00001.1 FANhyb_rscf00001129.1.g00002.1 FANhyb_rscf00001130.1.g00001.1 FANhyb_rscf00001130.1.g00002.1 FANhyb_rscf00001133.1.g00005.1 FANhyb_rscf00001134.1.g00003.1 FANhyb_rscf00001135.1.g00002.1
FANhyb_rscf00001135.1.g00005.1 FANhyb_rscf00001136.1.g00002.1 FANhyb_rscf00001137.1.g00001.1 FANhyb_rscf00001137.1.g00004.1 FANhyb_rscf00001138.1.g00003.1 FANhyb_rscf00001138.1.g00004.1 FANhyb_rscf00001140.1.g00004.1 FANhyb_rscf00001141.1.g00002.1 FANhyb_rscf00001141.1.g00003.1 FANhyb_rscf00001142.1.g00005.1 FANhyb_rscf00001144.1.g00001.1 FANhyb_rscf00001144.1.g00002.1 FANhyb_rscf00001144.1.g00003.1 FANhyb_rscf00001145.1.g00002.1 FANhyb_rscf00001145.1.g00003.1 FANhyb_rscf00001145.1.g00004.1 FANhyb_rscf00001147.1.g00006.1 FANhyb_rscf00001148.1.g00001.1 FANhyb_rscf00001150.1.g00006.1 FANhyb_rscf00001154.1.g00001.1 FANhyb_rscf00001156.1.g00002.1 FANhyb_rscf00001156.1.g00003.1 FANhyb_rscf00001157.1.g00004.1 FANhyb_rscf00001158.1.g00002.1 FANhyb_rscf00001158.1.g00007.1
FANhyb_rscf00001160.1.g00002.1 FANhyb_rscf00001161.1.g00002.1 FANhyb_rscf00001161.1.g00003.1 FANhyb_rscf00001161.1.g00005.1 FANhyb_rscf00001163.1.g00001.1 FANhyb_rscf00001165.1.g00002.1 FANhyb_rscf00001165.1.g00003.1 FANhyb_rscf00001166.1.g00001.1 FANhyb_rscf00001166.1.g00002.1 FANhyb_rscf00001167.1.g00004.1 FANhyb_rscf00001168.1.g00001.1 FANhyb_rscf00001169.1.g00001.1 FANhyb_rscf00001169.1.g00003.1 FANhyb_rscf00001170.1.g00003.1 FANhyb_rscf00001173.1.g00001.1 FANhyb_rscf00001173.1.g00004.1 FANhyb_rscf00001173.1.g00005.1 FANhyb_rscf00001174.1.g00001.1 FANhyb_rscf00001175.1.g00003.1 FANhyb_rscf00001175.1.g00004.1 FANhyb_rscf00001178.1.g00003.1 FANhyb_rscf00001179.1.g00001.1 FANhyb_rscf00001179.1.g00003.1 FANhyb_rscf00001181.1.g00003.1 FANhyb_rscf00001181.1.g00004.1
FANhyb_rscf00001182.1.g00002.1 FANhyb_rscf00001182.1.g00003.1 FANhyb_rscf00001184.1.g00001.1 FANhyb_rscf00001184.1.g00002.1 FANhyb_rscf00001186.1.g00002.1 FANhyb_rscf00001186.1.g00004.1 FANhyb_rscf00001187.1.g00001.1 FANhyb_rscf00001189.1.g00002.1 FANhyb_rscf00001189.1.g00003.1 FANhyb_rscf00001190.1.g00002.1 FANhyb_rscf00001191.1.g00003.1 FANhyb_rscf00001192.1.g00003.1 FANhyb_rscf00001193.1.g00004.1 FANhyb_rscf00001196.1.g00001.1 FANhyb_rscf00001198.1.g00002.1 FANhyb_rscf00001198.1.g00003.1 FANhyb_rscf00001200.1.g00004.1 FANhyb_rscf00001200.1.g00005.1 FANhyb_rscf00001201.1.g00004.1 FANhyb_rscf00001202.1.g00004.1 FANhyb_rscf00001203.1.g00001.1 FANhyb_rscf00001206.1.g00002.1 FANhyb_rscf00001209.1.g00003.1 FANhyb_rscf00001211.1.g00002.1 FANhyb_rscf00001213.1.g00004.1
FANhyb_rscf00001215.1.g00001.1 FANhyb_rscf00001216.1.g00003.1 FANhyb_rscf00001217.1.g00002.1 FANhyb_rscf00001219.1.g00008.1 FANhyb_rscf00001220.1.g00001.1 FANhyb_rscf00001222.1.g00001.1 FANhyb_rscf00001223.1.g00001.1 FANhyb_rscf00001226.1.g00002.1 FANhyb_rscf00001226.1.g00003.1 FANhyb_rscf00001226.1.g00004.1 FANhyb_rscf00001228.1.g00001.1 FANhyb_rscf00001228.1.g00005.1 FANhyb_rscf00001230.1.g00001.1 FANhyb_rscf00001231.1.g00001.1 FANhyb_rscf00001232.1.g00002.1 FANhyb_rscf00001234.1.g00004.1 FANhyb_rscf00001235.1.g00001.1 FANhyb_rscf00001235.1.g00002.1 FANhyb_rscf00001235.1.g00004.1 FANhyb_rscf00001237.1.g00002.1 FANhyb_rscf00001238.1.g00002.1 FANhyb_rscf00001238.1.g00003.1 FANhyb_rscf00001238.1.g00004.1 FANhyb_rscf00001238.1.g00005.1 FANhyb_rscf00001239.1.g00003.1
FANhyb_rscf00001239.1.g00004.1 FANhyb_rscf00001240.1.g00003.1 FANhyb_rscf00001241.1.g00003.1 FANhyb_rscf00001241.1.g00004.1 FANhyb_rscf00001243.1.g00003.1 FANhyb_rscf00001243.1.g00004.1 FANhyb_rscf00001243.1.g00005.1 FANhyb_rscf00001247.1.g00001.1 FANhyb_rscf00001250.1.g00003.1 FANhyb_rscf00001251.1.g00002.1 FANhyb_rscf00001252.1.g00002.1 FANhyb_rscf00001255.1.g00001.1 FANhyb_rscf00001255.1.g00002.1 FANhyb_rscf00001255.1.g00003.1 FANhyb_rscf00001255.1.g00004.1 FANhyb_rscf00001258.1.g00001.1 FANhyb_rscf00001258.1.g00002.1 FANhyb_rscf00001260.1.g00001.1 FANhyb_rscf00001260.1.g00002.1 FANhyb_rscf00001261.1.g00001.1 FANhyb_rscf00001261.1.g00002.1 FANhyb_rscf00001261.1.g00003.1 FANhyb_rscf00001263.1.g00001.1 FANhyb_rscf00001264.1.g00001.1 FANhyb_rscf00001264.1.g00003.1
FANhyb_rscf00001264.1.g00004.1 FANhyb_rscf00001265.1.g00004.1 FANhyb_rscf00001265.1.g00005.1 FANhyb_rscf00001268.1.g00003.1 FANhyb_rscf00001270.1.g00004.1 FANhyb_rscf00001271.1.g00002.1 FANhyb_rscf00001272.1.g00002.1 FANhyb_rscf00001273.1.g00002.1 FANhyb_rscf00001273.1.g00003.1 FANhyb_rscf00001274.1.g00001.1 FANhyb_rscf00001274.1.g00002.1 FANhyb_rscf00001274.1.g00004.1 FANhyb_rscf00001276.1.g00003.1 FANhyb_rscf00001276.1.g00004.1 FANhyb_rscf00001279.1.g00002.1 FANhyb_rscf00001279.1.g00003.1 FANhyb_rscf00001281.1.g00001.1 FANhyb_rscf00001282.1.g00001.1 FANhyb_rscf00001282.1.g00002.1 FANhyb_rscf00001282.1.g00004.1 FANhyb_rscf00001283.1.g00002.1 FANhyb_rscf00001285.1.g00001.1 FANhyb_rscf00001287.1.g00001.1 FANhyb_rscf00001287.1.g00002.1 FANhyb_rscf00001288.1.g00002.1
FANhyb_rscf00001288.1.g00003.1 FANhyb_rscf00001293.1.g00002.1 FANhyb_rscf00001294.1.g00001.1 FANhyb_rscf00001294.1.g00002.1 FANhyb_rscf00001296.1.g00002.1 FANhyb_rscf00001296.1.g00003.1 FANhyb_rscf00001298.1.g00002.1 FANhyb_rscf00001299.1.g00001.1 FANhyb_rscf00001300.1.g00004.1 FANhyb_rscf00001301.1.g00001.1 FANhyb_rscf00001302.1.g00002.1 FANhyb_rscf00001304.1.g00002.1 FANhyb_rscf00001304.1.g00003.1 FANhyb_rscf00001304.1.g00004.1 FANhyb_rscf00001305.1.g00001.1 FANhyb_rscf00001306.1.g00002.1 FANhyb_rscf00001307.1.g00003.1 FANhyb_rscf00001309.1.g00001.1 FANhyb_rscf00001309.1.g00003.1 FANhyb_rscf00001312.1.g00002.1 FANhyb_rscf00001313.1.g00001.1 FANhyb_rscf00001313.1.g00003.1 FANhyb_rscf00001313.1.g00004.1 FANhyb_rscf00001314.1.g00004.1 FANhyb_rscf00001317.1.g00002.1
FANhyb_rscf00001318.1.g00003.1 FANhyb_rscf00001319.1.g00001.1 FANhyb_rscf00001320.1.g00002.1 FANhyb_rscf00001322.1.g00002.1 FANhyb_rscf00001323.1.g00001.1 FANhyb_rscf00001324.1.g00001.1 FANhyb_rscf00001326.1.g00001.1 FANhyb_rscf00001330.1.g00001.1 FANhyb_rscf00001331.1.g00003.1 FANhyb_rscf00001331.1.g00004.1 FANhyb_rscf00001333.1.g00003.1 FANhyb_rscf00001340.1.g00001.1 FANhyb_rscf00001342.1.g00002.1 FANhyb_rscf00001344.1.g00002.1 FANhyb_rscf00001344.1.g00003.1 FANhyb_rscf00001345.1.g00002.1 FANhyb_rscf00001347.1.g00002.1 FANhyb_rscf00001348.1.g00004.1 FANhyb_rscf00001350.1.g00003.1 FANhyb_rscf00001351.1.g00001.1 FANhyb_rscf00001353.1.g00002.1 FANhyb_rscf00001354.1.g00001.1 FANhyb_rscf00001361.1.g00002.1 FANhyb_rscf00001362.1.g00002.1 FANhyb_rscf00001366.1.g00001.1
FANhyb_rscf00001367.1.g00001.1 FANhyb_rscf00001368.1.g00001.1 FANhyb_rscf00001369.1.g00002.1 FANhyb_rscf00001370.1.g00002.1 FANhyb_rscf00001371.1.g00002.1 FANhyb_rscf00001374.1.g00002.1 FANhyb_rscf00001376.1.g00003.1 FANhyb_rscf00001379.1.g00001.1 FANhyb_rscf00001383.1.g00003.1 FANhyb_rscf00001387.1.g00004.1 FANhyb_rscf00001388.1.g00001.1 FANhyb_rscf00001389.1.g00002.1 FANhyb_rscf00001390.1.g00001.1 FANhyb_rscf00001390.1.g00002.1 FANhyb_rscf00001392.1.g00003.1 FANhyb_rscf00001393.1.g00001.1 FANhyb_rscf00001394.1.g00002.1 FANhyb_rscf00001396.1.g00001.1 FANhyb_rscf00001397.1.g00005.1 FANhyb_rscf00001398.1.g00001.1 FANhyb_rscf00001398.1.g00004.1 FANhyb_rscf00001399.1.g00001.1 FANhyb_rscf00001401.1.g00002.1 FANhyb_rscf00001402.1.g00001.1 FANhyb_rscf00001402.1.g00002.1
FANhyb_rscf00001402.1.g00003.1 FANhyb_rscf00001406.1.g00002.1 FANhyb_rscf00001406.1.g00004.1 FANhyb_rscf00001406.1.g00005.1 FANhyb_rscf00001407.1.g00002.1 FANhyb_rscf00001410.1.g00006.1 FANhyb_rscf00001411.1.g00002.1 FANhyb_rscf00001412.1.g00001.1 FANhyb_rscf00001412.1.g00004.1 FANhyb_rscf00001413.1.g00001.1 FANhyb_rscf00001415.1.g00001.1 FANhyb_rscf00001416.1.g00002.1 FANhyb_rscf00001417.1.g00001.1 FANhyb_rscf00001418.1.g00001.1 FANhyb_rscf00001419.1.g00001.1 FANhyb_rscf00001419.1.g00002.1 FANhyb_rscf00001419.1.g00003.1 FANhyb_rscf00001420.1.g00002.1 FANhyb_rscf00001420.1.g00003.1 FANhyb_rscf00001421.1.g00001.1 FANhyb_rscf00001422.1.g00001.1 FANhyb_rscf00001424.1.g00001.1 FANhyb_rscf00001425.1.g00002.1 FANhyb_rscf00001425.1.g00004.1 FANhyb_rscf00001434.1.g00002.1
FANhyb_rscf00001436.1.g00003.1 FANhyb_rscf00001437.1.g00004.1 FANhyb_rscf00001445.1.g00004.1 FANhyb_rscf00001446.1.g00002.1 FANhyb_rscf00001446.1.g00003.1 FANhyb_rscf00001448.1.g00003.1 FANhyb_rscf00001449.1.g00002.1 FANhyb_rscf00001451.1.g00003.1 FANhyb_rscf00001453.1.g00001.1 FANhyb_rscf00001455.1.g00002.1 FANhyb_rscf00001455.1.g00005.1 FANhyb_rscf00001456.1.g00001.1 FANhyb_rscf00001457.1.g00002.1 FANhyb_rscf00001458.1.g00002.1 FANhyb_rscf00001462.1.g00001.1 FANhyb_rscf00001465.1.g00001.1 FANhyb_rscf00001465.1.g00003.1 FANhyb_rscf00001466.1.g00002.1 FANhyb_rscf00001467.1.g00001.1 FANhyb_rscf00001468.1.g00002.1 FANhyb_rscf00001469.1.g00002.1 FANhyb_rscf00001469.1.g00003.1 FANhyb_rscf00001470.1.g00001.1 FANhyb_rscf00001470.1.g00002.1 FANhyb_rscf00001472.1.g00001.1
FANhyb_rscf00001473.1.g00001.1 FANhyb_rscf00001473.1.g00002.1 FANhyb_rscf00001474.1.g00002.1 FANhyb_rscf00001475.1.g00001.1 FANhyb_rscf00001477.1.g00001.1 FANhyb_rscf00001477.1.g00004.1 FANhyb_rscf00001479.1.g00001.1 FANhyb_rscf00001482.1.g00004.1 FANhyb_rscf00001483.1.g00002.1 FANhyb_rscf00001484.1.g00002.1 FANhyb_rscf00001486.1.g00003.1 FANhyb_rscf00001487.1.g00002.1 FANhyb_rscf00001488.1.g00003.1 FANhyb_rscf00001492.1.g00001.1 FANhyb_rscf00001492.1.g00002.1 FANhyb_rscf00001494.1.g00001.1 FANhyb_rscf00001499.1.g00003.1 FANhyb_rscf00001501.1.g00002.1 FANhyb_rscf00001501.1.g00003.1 FANhyb_rscf00001502.1.g00002.1 FANhyb_rscf00001506.1.g00001.1 FANhyb_rscf00001512.1.g00001.1 FANhyb_rscf00001512.1.g00003.1 FANhyb_rscf00001514.1.g00002.1 FANhyb_rscf00001515.1.g00001.1
FANhyb_rscf00001516.1.g00001.1 FANhyb_rscf00001519.1.g00003.1 FANhyb_rscf00001520.1.g00001.1 FANhyb_rscf00001521.1.g00001.1 FANhyb_rscf00001522.1.g00002.1 FANhyb_rscf00001524.1.g00001.1 FANhyb_rscf00001530.1.g00003.1 FANhyb_rscf00001533.1.g00001.1 FANhyb_rscf00001540.1.g00001.1 FANhyb_rscf00001541.1.g00002.1 FANhyb_rscf00001542.1.g00002.1 FANhyb_rscf00001544.1.g00001.1 FANhyb_rscf00001546.1.g00004.1 FANhyb_rscf00001547.1.g00001.1 FANhyb_rscf00001551.1.g00004.1 FANhyb_rscf00001552.1.g00002.1 FANhyb_rscf00001552.1.g00004.1 FANhyb_rscf00001556.1.g00001.1 FANhyb_rscf00001557.1.g00002.1 FANhyb_rscf00001559.1.g00002.1 FANhyb_rscf00001563.1.g00002.1 FANhyb_rscf00001564.1.g00001.1 FANhyb_rscf00001566.1.g00002.1 FANhyb_rscf00001568.1.g00003.1 FANhyb_rscf00001568.1.g00004.1
FANhyb_rscf00001570.1.g00001.1 FANhyb_rscf00001571.1.g00001.1 FANhyb_rscf00001572.1.g00002.1 FANhyb_rscf00001574.1.g00004.1 FANhyb_rscf00001583.1.g00002.1 FANhyb_rscf00001583.1.g00003.1 FANhyb_rscf00001583.1.g00004.1 FANhyb_rscf00001587.1.g00003.1 FANhyb_rscf00001594.1.g00001.1 FANhyb_rscf00001595.1.g00004.1 FANhyb_rscf00001600.1.g00002.1 FANhyb_rscf00001602.1.g00005.1 FANhyb_rscf00001604.1.g00001.1 FANhyb_rscf00001605.1.g00001.1 FANhyb_rscf00001605.1.g00002.1 FANhyb_rscf00001607.1.g00002.1 FANhyb_rscf00001607.1.g00003.1 FANhyb_rscf00001609.1.g00002.1 FANhyb_rscf00001609.1.g00003.1 FANhyb_rscf00001611.1.g00003.1 FANhyb_rscf00001612.1.g00004.1 FANhyb_rscf00001612.1.g00005.1 FANhyb_rscf00001616.1.g00001.1 FANhyb_rscf00001618.1.g00001.1 FANhyb_rscf00001620.1.g00002.1
FANhyb_rscf00001620.1.g00004.1 FANhyb_rscf00001622.1.g00001.1 FANhyb_rscf00001623.1.g00001.1 FANhyb_rscf00001626.1.g00004.1 FANhyb_rscf00001626.1.g00006.1 FANhyb_rscf00001627.1.g00002.1 FANhyb_rscf00001628.1.g00001.1 FANhyb_rscf00001629.1.g00001.1 FANhyb_rscf00001630.1.g00001.1 FANhyb_rscf00001633.1.g00001.1 FANhyb_rscf00001633.1.g00002.1 FANhyb_rscf00001636.1.g00002.1 FANhyb_rscf00001637.1.g00001.1 FANhyb_rscf00001640.1.g00001.1 FANhyb_rscf00001643.1.g00001.1 FANhyb_rscf00001644.1.g00001.1 FANhyb_rscf00001647.1.g00002.1 FANhyb_rscf00001647.1.g00003.1 FANhyb_rscf00001647.1.g00004.1 FANhyb_rscf00001653.1.g00002.1 FANhyb_rscf00001656.1.g00003.1 FANhyb_rscf00001659.1.g00001.1 FANhyb_rscf00001660.1.g00002.1 FANhyb_rscf00001662.1.g00001.1 FANhyb_rscf00001663.1.g00001.1
FANhyb_rscf00001665.1.g00002.1 FANhyb_rscf00001666.1.g00001.1 FANhyb_rscf00001669.1.g00002.1 FANhyb_rscf00001669.1.g00003.1 FANhyb_rscf00001670.1.g00001.1 FANhyb_rscf00001672.1.g00001.1 FANhyb_rscf00001673.1.g00001.1 FANhyb_rscf00001673.1.g00002.1 FANhyb_rscf00001676.1.g00003.1 FANhyb_rscf00001677.1.g00001.1 FANhyb_rscf00001679.1.g00002.1 FANhyb_rscf00001680.1.g00001.1 FANhyb_rscf00001682.1.g00002.1 FANhyb_rscf00001685.1.g00001.1 FANhyb_rscf00001685.1.g00002.1 FANhyb_rscf00001690.1.g00002.1 FANhyb_rscf00001692.1.g00002.1 FANhyb_rscf00001694.1.g00001.1 FANhyb_rscf00001696.1.g00004.1 FANhyb_rscf00001697.1.g00001.1 FANhyb_rscf00001697.1.g00002.1 FANhyb_rscf00001698.1.g00002.1 FANhyb_rscf00001700.1.g00004.1 FANhyb_rscf00001704.1.g00006.1 FANhyb_rscf00001706.1.g00001.1
FANhyb_rscf00001713.1.g00002.1 FANhyb_rscf00001714.1.g00001.1 FANhyb_rscf00001716.1.g00002.1 FANhyb_rscf00001717.1.g00001.1 FANhyb_rscf00001718.1.g00003.1 FANhyb_rscf00001720.1.g00002.1 FANhyb_rscf00001727.1.g00001.1 FANhyb_rscf00001731.1.g00001.1 FANhyb_rscf00001732.1.g00002.1 FANhyb_rscf00001738.1.g00001.1 FANhyb_rscf00001738.1.g00002.1 FANhyb_rscf00001739.1.g00003.1 FANhyb_rscf00001741.1.g00002.1 FANhyb_rscf00001742.1.g00001.1 FANhyb_rscf00001744.1.g00001.1 FANhyb_rscf00001746.1.g00001.1 FANhyb_rscf00001748.1.g00002.1 FANhyb_rscf00001751.1.g00002.1 FANhyb_rscf00001751.1.g00003.1 FANhyb_rscf00001751.1.g00004.1 FANhyb_rscf00001753.1.g00002.1 FANhyb_rscf00001754.1.g00001.1 FANhyb_rscf00001761.1.g00002.1 FANhyb_rscf00001763.1.g00001.1 FANhyb_rscf00001763.1.g00002.1
FANhyb_rscf00001765.1.g00001.1 FANhyb_rscf00001766.1.g00002.1 FANhyb_rscf00001767.1.g00002.1 FANhyb_rscf00001768.1.g00006.1 FANhyb_rscf00001769.1.g00001.1 FANhyb_rscf00001769.1.g00002.1 FANhyb_rscf00001772.1.g00001.1 FANhyb_rscf00001774.1.g00001.1 FANhyb_rscf00001777.1.g00002.1 FANhyb_rscf00001778.1.g00001.1 FANhyb_rscf00001779.1.g00003.1 FANhyb_rscf00001781.1.g00001.1 FANhyb_rscf00001782.1.g00001.1 FANhyb_rscf00001782.1.g00003.1 FANhyb_rscf00001783.1.g00001.1 FANhyb_rscf00001792.1.g00002.1 FANhyb_rscf00001793.1.g00001.1 FANhyb_rscf00001793.1.g00002.1 FANhyb_rscf00001794.1.g00001.1 FANhyb_rscf00001794.1.g00002.1 FANhyb_rscf00001798.1.g00003.1 FANhyb_rscf00001801.1.g00001.1 FANhyb_rscf00001802.1.g00001.1 FANhyb_rscf00001803.1.g00001.1 FANhyb_rscf00001807.1.g00003.1
FANhyb_rscf00001816.1.g00001.1 FANhyb_rscf00001820.1.g00001.1 FANhyb_rscf00001822.1.g00004.1 FANhyb_rscf00001824.1.g00002.1 FANhyb_rscf00001827.1.g00003.1 FANhyb_rscf00001828.1.g00001.1 FANhyb_rscf00001833.1.g00001.1 FANhyb_rscf00001833.1.g00002.1 FANhyb_rscf00001833.1.g00003.1 FANhyb_rscf00001835.1.g00001.1 FANhyb_rscf00001835.1.g00002.1 FANhyb_rscf00001837.1.g00001.1 FANhyb_rscf00001841.1.g00004.1 FANhyb_rscf00001845.1.g00001.1 FANhyb_rscf00001847.1.g00001.1 FANhyb_rscf00001849.1.g00002.1 FANhyb_rscf00001850.1.g00003.1 FANhyb_rscf00001854.1.g00001.1 FANhyb_rscf00001854.1.g00002.1 FANhyb_rscf00001856.1.g00002.1 FANhyb_rscf00001862.1.g00001.1 FANhyb_rscf00001868.1.g00001.1 FANhyb_rscf00001869.1.g00002.1 FANhyb_rscf00001870.1.g00002.1 FANhyb_rscf00001873.1.g00001.1
FANhyb_rscf00001880.1.g00001.1 FANhyb_rscf00001880.1.g00002.1 FANhyb_rscf00001882.1.g00002.1 FANhyb_rscf00001882.1.g00003.1 FANhyb_rscf00001883.1.g00001.1 FANhyb_rscf00001884.1.g00002.1 FANhyb_rscf00001885.1.g00001.1 FANhyb_rscf00001886.1.g00001.1 FANhyb_rscf00001886.1.g00002.1 FANhyb_rscf00001888.1.g00001.1 FANhyb_rscf00001892.1.g00002.1 FANhyb_rscf00001897.1.g00001.1 FANhyb_rscf00001898.1.g00002.1 FANhyb_rscf00001898.1.g00003.1 FANhyb_rscf00001900.1.g00001.1 FANhyb_rscf00001903.1.g00001.1 FANhyb_rscf00001909.1.g00001.1 FANhyb_rscf00001919.1.g00001.1 FANhyb_rscf00001925.1.g00001.1 FANhyb_rscf00001926.1.g00002.1 FANhyb_rscf00001926.1.g00003.1 FANhyb_rscf00001935.1.g00001.1 FANhyb_rscf00001939.1.g00001.1 FANhyb_rscf00001939.1.g00002.1 FANhyb_rscf00001941.1.g00001.1
FANhyb_rscf00001941.1.g00002.1 FANhyb_rscf00001945.1.g00002.1 FANhyb_rscf00001948.1.g00003.1 FANhyb_rscf00001951.1.g00002.1 FANhyb_rscf00001960.1.g00003.1 FANhyb_rscf00001962.1.g00001.1 FANhyb_rscf00001965.1.g00001.1 FANhyb_rscf00001966.1.g00002.1 FANhyb_rscf00001966.1.g00003.1 FANhyb_rscf00001966.1.g00004.1 FANhyb_rscf00001969.1.g00002.1 FANhyb_rscf00001970.1.g00001.1 FANhyb_rscf00001970.1.g00002.1 FANhyb_rscf00001971.1.g00002.1 FANhyb_rscf00001973.1.g00002.1 FANhyb_rscf00001974.1.g00001.1 FANhyb_rscf00001976.1.g00001.1 FANhyb_rscf00001977.1.g00001.1 FANhyb_rscf00001978.1.g00001.1 FANhyb_rscf00001984.1.g00001.1 FANhyb_rscf00001987.1.g00001.1 FANhyb_rscf00001988.1.g00002.1 FANhyb_rscf00001991.1.g00003.1 FANhyb_rscf00001991.1.g00004.1 FANhyb_rscf00001995.1.g00001.1
FANhyb_rscf00001996.1.g00001.1 FANhyb_rscf00001996.1.g00002.1 FANhyb_rscf00001997.1.g00003.1 FANhyb_rscf00001998.1.g00001.1 FANhyb_rscf00001999.1.g00001.1 FANhyb_rscf00002001.1.g00002.1 FANhyb_rscf00002004.1.g00001.1 FANhyb_rscf00002004.1.g00002.1 FANhyb_rscf00002004.1.g00003.1 FANhyb_rscf00002006.1.g00001.1 FANhyb_rscf00002006.1.g00002.1 FANhyb_rscf00002011.1.g00002.1 FANhyb_rscf00002012.1.g00002.1 FANhyb_rscf00002018.1.g00001.1 FANhyb_rscf00002021.1.g00002.1 FANhyb_rscf00002024.1.g00001.1 FANhyb_rscf00002024.1.g00002.1 FANhyb_rscf00002026.1.g00002.1 FANhyb_rscf00002028.1.g00002.1 FANhyb_rscf00002030.1.g00001.1 FANhyb_rscf00002030.1.g00003.1 FANhyb_rscf00002030.1.g00004.1 FANhyb_rscf00002035.1.g00001.1 FANhyb_rscf00002040.1.g00001.1 FANhyb_rscf00002041.1.g00002.1
FANhyb_rscf00002044.1.g00003.1 FANhyb_rscf00002051.1.g00001.1 FANhyb_rscf00002052.1.g00001.1 FANhyb_rscf00002059.1.g00003.1 FANhyb_rscf00002067.1.g00001.1 FANhyb_rscf00002070.1.g00001.1 FANhyb_rscf00002076.1.g00002.1 FANhyb_rscf00002091.1.g00001.1 FANhyb_rscf00002095.1.g00001.1 FANhyb_rscf00002096.1.g00001.1 FANhyb_rscf00002108.1.g00001.1 FANhyb_rscf00002109.1.g00001.1 FANhyb_rscf00002109.1.g00002.1 FANhyb_rscf00002111.1.g00001.1 FANhyb_rscf00002122.1.g00001.1 FANhyb_rscf00002125.1.g00001.1 FANhyb_rscf00002129.1.g00002.1 FANhyb_rscf00002136.1.g00001.1 FANhyb_rscf00002139.1.g00001.1 FANhyb_rscf00002140.1.g00001.1 FANhyb_rscf00002141.1.g00001.1 FANhyb_rscf00002144.1.g00002.1 FANhyb_rscf00002144.1.g00003.1 FANhyb_rscf00002145.1.g00002.1 FANhyb_rscf00002145.1.g00003.1
FANhyb_rscf00002147.1.g00002.1 FANhyb_rscf00002148.1.g00001.1 FANhyb_rscf00002156.1.g00001.1 FANhyb_rscf00002157.1.g00003.1 FANhyb_rscf00002161.1.g00002.1 FANhyb_rscf00002166.1.g00001.1 FANhyb_rscf00002168.1.g00001.1 FANhyb_rscf00002168.1.g00002.1 FANhyb_rscf00002169.1.g00003.1 FANhyb_rscf00002177.1.g00003.1 FANhyb_rscf00002179.1.g00001.1 FANhyb_rscf00002180.1.g00001.1 FANhyb_rscf00002184.1.g00002.1 FANhyb_rscf00002186.1.g00001.1 FANhyb_rscf00002201.1.g00001.1 FANhyb_rscf00002205.1.g00001.1 FANhyb_rscf00002210.1.g00001.1 FANhyb_rscf00002211.1.g00002.1 FANhyb_rscf00002215.1.g00001.1 FANhyb_rscf00002217.1.g00001.1 FANhyb_rscf00002220.1.g00002.1 FANhyb_rscf00002221.1.g00002.1 FANhyb_rscf00002224.1.g00001.1 FANhyb_rscf00002235.1.g00001.1 FANhyb_rscf00002241.1.g00001.1
FANhyb_rscf00002246.1.g00002.1 FANhyb_rscf00002254.1.g00002.1 FANhyb_rscf00002255.1.g00002.1 FANhyb_rscf00002256.1.g00001.1 FANhyb_rscf00002256.1.g00002.1 FANhyb_rscf00002258.1.g00001.1 FANhyb_rscf00002258.1.g00002.1 FANhyb_rscf00002259.1.g00001.1 FANhyb_rscf00002263.1.g00001.1 FANhyb_rscf00002267.1.g00001.1 FANhyb_rscf00002273.1.g00001.1 FANhyb_rscf00002288.1.g00001.1 FANhyb_rscf00002290.1.g00002.1 FANhyb_rscf00002292.1.g00001.1 FANhyb_rscf00002292.1.g00002.1 FANhyb_rscf00002300.1.g00001.1 FANhyb_rscf00002303.1.g00001.1 FANhyb_rscf00002304.1.g00001.1 FANhyb_rscf00002304.1.g00002.1 FANhyb_rscf00002307.1.g00002.1 FANhyb_rscf00002309.1.g00001.1 FANhyb_rscf00002311.1.g00001.1 FANhyb_rscf00002321.1.g00003.1 FANhyb_rscf00002324.1.g00001.1 FANhyb_rscf00002331.1.g00001.1
